Pathway: Naphthalene degradation - Rhodomicrobium lacus
KEGG pathway rlac00626
Organism: Rhodomicrobium lacus (Prokaryotes > Bacteria > Alphaproteobacteria > Rhodomicrobium)
Genes are placed on KEGG's reference pathway by orthology. The organism may not use every step.
Only part of this genome's gene assignments is listed here.
Class: Metabolism > Xenobiotics biodegradation and metabolism

[Reactions]
- 1-Hydroxymethylnaphthalene => 1-Naphthaldehyde. 1-Hydroxymethylnaphthalene + NAD+ <=> 1-Naphthaldehyde + NADH + H+ (R06917, EC 1.1.1.1). Catalysed by S-(hydroxymethyl)glutathione dehydrogenase / alcohol dehydrogenase: QMO75_14740; alcohol dehydrogenase: yiaY (QMO75_03225).
- (2-Naphthyl)methanol => 2-Naphthaldehyde. (2-Naphthyl)methanol + NAD+ <=> 2-Naphthaldehyde + NADH + H+ (R06927, EC 1.1.1.1). Catalysed by S-(hydroxymethyl)glutathione dehydrogenase / alcohol dehydrogenase: QMO75_14740; alcohol dehydrogenase: yiaY.
